# Protein export - Cuculus canorus (common cuckoo)
KEGG pathway cuca03060
Organism: Cuculus canorus (common cuckoo) (Eukaryotes > Animals > Birds > other Neoaves)
Projected from a reference pathway through KEGG orthologs, so not all of it need apply to this organism.
Only part of this genome's gene assignments is listed here.
Class: Genetic Information Processing > Folding, sorting and degradation

The protein export is the active transport of proteins from the cytoplasm to the exterior of the cell, or to the periplasmic compartment in Gram-negative bacteria. The sec dependent pathway is the general protein export system that transports newly synthesized proteins into or across the cell membrane. The translocation channel is formed from a conserved trimeric membrane protein complex, called the Sec61/SecY complex. The twin-arginine translocation (Tat) pathway is another protein transport system that transports folded proteins in bacteria, archaea, and chloroplasts. Many Tat systems comprise three functionally different membrane proteins, TatA, TatB, and TatC, but TatA and TatE seem to have overlapping functions, with TatA having by far the more important role.

Genes:
- GET3 (128849516): ATPase GET3 [K01551; EC 7.3.2.7, 7.3.-.-]
- SRP14 (104062882): signal recognition particle subunit SRP14 [K03104]
- SRP19 (104060235): signal recognition particle subunit SRP19 [K03105]
- SRP54 (104061646): signal recognition particle 54 kDa protein isoform X1 [K03106; EC 3.6.5.4]
- SRP68 (104061965): signal recognition particle subunit SRP68 [K03107]
- SRP72 (104065205): signal recognition particle subunit SRP72 [K03108]
- SRP9 (104067054): signal recognition particle subunit SRP9 [K03109]
- SEC61G (104065932): protein transport protein Sec61 subunit gamma [K07342]
- SEC61B (104062198): protein transport protein Sec61 subunit beta [K09481]
- HSPA5 (104066980): endoplasmic reticulum chaperone BiP [K09490; EC 5.6.1.10]
- SEC63 (104062783): translocation protein SEC63 [K09540]
- IMMP1L (104060302): mitochondrial inner membrane protease subunit 1 [K09647; EC 3.4.21.-]
- IMMP2L (104062391): mitochondrial inner membrane protease subunit 2 [K09648; EC 3.4.21.-]
- SEC61A2 (104066466): protein transport protein Sec61 subunit alpha isoform 2 [K10956]
- SEC61A1 (104068402): protein transport protein Sec61 subunit alpha isoform 1 [K10956]
- SRPRB (128853088): signal recognition particle receptor subunit beta [K12272]
- SEC62 (104062041): translocation protein SEC62 [K12275]
- SPCS1 (104066696): signal peptidase complex subunit 1 [K12946; EC 3.4.-.-]
- SPCS2 (104064107): signal peptidase complex subunit 2 [K12947; EC 3.4.-.-]
- SPCS3 (104063514): signal peptidase complex subunit 3 [K12948; EC 3.4.-.-]
- SEC11C (104061410): signal peptidase complex catalytic subunit SEC11C [K13280; EC 3.4.21.89]
- SEC11A (104064843): signal peptidase complex catalytic subunit SEC11A isoform X1 [K13280; EC 3.4.21.89]
- SRPRA (104066044): signal recognition particle receptor subunit alpha [K13431]
- SGTA (104065799): small glutamine-rich tetratricopeptide repeat-containing protein alpha [K16365]
- GET1 (104059231): tail-anchored protein insertion receptor [K22384]
- GET4 (104065983): Golgi to ER traffic protein 4 [K23387]
- TMEM208 (104068368): SRP-independent targeting protein 2 [K27164]
